Organism: Fragaria vesca
Source: MapMan bin assignment (PLAZA 5.0)

Genes assigned to this bin (1):
- FvH4_2g11240

MapMan bin: RNA biosynthesis > RNA polymerase II-dependent transcription > transcription co-activation > TAF module shared with SAGA/TFIId complexes > component TAF10
Identifier: 15.3.4.1.4
Parent bin: RNA biosynthesis > RNA polymerase II-dependent transcription > transcription co-activation > TAF module shared with SAGA/TFIId complexes
